EMBL GEMs Rhizobium etli CFN 42: Tyrosine, Tryptophan, and Phenylalanine Metabolism
Organism: Rhizobium etli CFN 42
19 reactions and 30 genes.
The model file names no subsystems; reactions are grouped by the subsystem or pathway that their identifiers have in BiGG, VMH, KEGG or MetaCyc, so a group may be only a fragment of its pathway.

1. Anthranilate phosphoribosyltransferase, EC 2.4.2.18
   Anthranilate + 5-Phospho-alpha-D-ribose 1-diphosphate → Diphosphate + N-(5-Phospho-D-ribosyl)anthranilate  (cytosol)
   Genes: WP_011425437.1

2. Phosphoribosylanthranilate isomerase (irreversible), EC 5.3.1.24
   N-(5-Phospho-D-ribosyl)anthranilate → 1-(2-Carboxyphenylamino)-1-deoxy-D-ribulose 5-phosphate  (cytosol)
   Genes: WP_011423425.1

3. Indole-3-glycerol-phosphate synthase, EC 4.1.1.48
   1-(2-Carboxyphenylamino)-1-deoxy-D-ribulose 5-phosphate + H+ → C'-(3-Indolyl)-glycerol 3-phosphate + CO2 + H2O  (cytosol)
   Genes: WP_011425438.1

4. Tryptophan synthase (indoleglycerol phosphate), EC 4.2.1.20
   C'-(3-Indolyl)-glycerol 3-phosphate + L-Serine → Glyceraldehyde 3-phosphate + H2O + L-Tryptophan  (cytosol)
   Genes: WP_011423426.1 and WP_011423427.1

5. Tryptophan synthase (indoleglycerol phosphate), EC 4.2.1.20
   C'-(3-Indolyl)-glycerol 3-phosphate → Glyceraldehyde 3-phosphate + Indole  (cytosol)
   Genes: WP_011423427.1

6. Tryptophan synthase (indole), EC 4.2.1.20
   Indole + L-Serine → H2O + L-Tryptophan  (cytosol)
   Genes: WP_011423426.1

7. 3-deoxy-D-arabino-heptulosonate 7-phosphate synthetase, EC 2.5.1.54
   D-Erythrose 4-phosphate + H2O + Phosphoenolpyruvate → 2-Dehydro-3-deoxy-D-arabino-heptonate 7-phosphate + Phosphate  (cytosol)
   Genes: WP_011425628.1 or WP_011425634.1

8. 3-dehydroquinate synthase, EC 4.2.3.4
   2-Dehydro-3-deoxy-D-arabino-heptonate 7-phosphate → 3-Dehydroquinate + Phosphate  (cytosol)
   Genes: WP_011425218.1 or WP_011427022.1

9. 3-dehydroquinate dehydratase, irreversible, EC 4.2.1.10
   3-Dehydroquinate → 3-Dehydroshikimate + H2O  (cytosol)
   Genes: WP_011425158.1 or WP_011425549.1

10. Shikimate dehydrogenase, EC 1.1.1.282
   3-Dehydroshikimate + H+ + NADPH ⇌ NADP+ + Shikimate  (cytosol)
   Genes: WP_011423409.1 or WP_011427840.1 or WP_086005022.1

11. Shikimate kinase, EC 2.7.1.71
   ATP + Shikimate → ADP + H+ + Shikimate 5-phosphate  (cytosol)
   Genes: WP_011425218.1 or WP_011427023.1

12. 3-phosphoshikimate 1-carboxyvinyltransferase, EC 2.5.1.19
   Phosphoenolpyruvate + Shikimate 5-phosphate ⇌ 5-O-(1-Carboxyvinyl)-3-phosphoshikimate + Phosphate  (cytosol)
   Genes: WP_011424232.1

13. Chorismate synthase, EC 4.2.3.5
   5-O-(1-Carboxyvinyl)-3-phosphoshikimate → Chorismate + Phosphate  (cytosol)
   Genes: WP_011424282.1

14. Chorismate mutase, EC 5.4.99.5
   Chorismate → Prephenate  (cytosol)
   Genes: WP_011427149.1

15. Prephenate dehydrogenase, EC 1.3.1.12
   NAD+ + Prephenate → 3-(4-Hydroxyphenyl)pyruvate + CO2 + NADH  (cytosol)
   Genes: WP_011427008.1 or WP_011427149.1

16. Tyrosine transaminase, EC 2.6.1.1, 2.6.1.5, 2.6.1.57
   2-Oxoglutarate + L-Tyrosine ⇌ 3-(4-Hydroxyphenyl)pyruvate + L-Glutamate  (cytosol)
   Genes: WP_008536542.1 or WP_011423937.1 or WP_011424670.1 or WP_011426240.1 or WP_020922413.1 or WP_042118702.1 or WP_042120054.1

17. Phenylalanine transaminase, EC 2.6.1.9
   2-Oxoglutarate + L-Phenylalanine ⇌ L-Glutamate + Phenylpyruvate  (cytosol)
   Genes: WP_008536542.1 or WP_011423937.1 or WP_011424529.1 or WP_011424670.1 or WP_011426240.1 or WP_020920788.1 or WP_020922413.1 or WP_042118702.1 or WP_042120054.1

18. Prephenate dehydratase, EC 4.2.1.91
   H+ + Prephenate → CO2 + H2O + Phenylpyruvate  (cytosol)
   Genes: WP_011423525.1

19. Indole 3 pyruvate decarboxylase, EC 4.1.1.74
   H+ + Indolepyruvate ⇌ CO2 + Indole 3 acetaldehyde  (cytosol)
   Genes: WP_011428754.1

Genes: WP_011425437.1, WP_011427149.1, WP_011424282.1, WP_011425628.1, WP_011425634.1, WP_011425218.1, WP_011427022.1, WP_011425158.1, WP_011425549.1, WP_011425438.1, WP_011428754.1, WP_008536542.1, WP_011423937.1, WP_011424529.1, WP_011424670.1, WP_011426240.1, WP_020920788.1, WP_020922413.1, WP_042118702.1, WP_042120054.1, WP_011427008.1, WP_011423525.1, WP_011423425.1, WP_011424232.1, WP_011423409.1, WP_011427840.1, WP_086005022.1, WP_011427023.1, WP_011423426.1, WP_011423427.1